A KEGG organism pathway
Organism: Vagococcus coleopterorum (Prokaryotes > Bacteria > Bacilli > Vagococcus)
The steps and any description are KEGG's general ones. This genome's genes are matched to them by orthology.
Only part of this genome's gene assignments is listed here.

Reactions
- D-Glucose 1-phosphate => UDP-glucose. UTP + D-Glucose 1-phosphate <=> Diphosphate + UDP-glucose (R00289, EC 2.7.7.9). Catalysed by UTP--glucose-1-phosphate uridylyltransferase: galU (G7081_03580).
- 3-Dehydro-L-gulonate 6-phosphate => L-Xylulose 5-phosphate. 3-Dehydro-L-gulonate 6-phosphate + H+ <=> L-Xylulose 5-phosphate + CO2 (R07125, EC 4.1.1.85). Catalysed by 3-dehydro-L-gulonate-6-phosphate decarboxylase: G7081_06930.
- D-Ribulose 5-phosphate <=> D-Xylulose 5-phosphate (R01529, EC 5.1.3.1). Catalysed by ribulose-phosphate 3-epimerase: G7081_03195.
- L-Ribulose 5-phosphate <=> L-Xylulose 5-phosphate (R03244, EC 5.1.3.22). Catalysed by L-ribulose-5-phosphate 3-epimerase: G7081_06925.
- L-Ribulose 5-phosphate <=> D-Xylulose 5-phosphate (R05850, EC 5.1.3.4). Catalysed by L-ribulose-5-phosphate 4-epimerase: araD (G7081_06920).

This pathway is Pentose and glucuronate interconversions - Vagococcus coleopterorum.
KEGG pathway vah00040
Class: Metabolism > Carbohydrate metabolism
